One subsystem of AGORA2 Bacteroides uniformis ERR2230138, a genome-scale metabolic model of Bacteroides uniformis ERR2230138, version 2.01: 10 reactions and 8 genes.

reaction | equation | compartment | EC | gene rule | PMID
DCMP Deaminase | dCMP + H2O + H+ <-> dUMP + Ammonium | cytosol | 3.5.4.12 | ERR2230138.contigs.RAST.CDS.4250 | -
5-Nucleotidase (dUMP) | dUMP + H2O -> Deoxyuridine + phosphate | cytosol | 3.1.3.5, 3.1.3.89 | (ERR2230138.contigs.RAST.CDS.729 or ERR2230138.contigs.RAST.CDS.3844 or ERR2230138.contigs.RAST.CDS.3843) or ERR2230138.contigs.RAST.CDS.457 | -
DUTP Diphosphatase | dUTP + H2O -> dUMP + H+ + Diphosphate | cytosol | 3.6.1.-, 3.6.1.23, 3.6.1.9 | ERR2230138.contigs.RAST.CDS.3661 | -
5-Nucleotidase (UMP) | H2O + UMP -> phosphate + Uridine | cytosol | 3.1.3.5 | ERR2230138.contigs.RAST.CDS.3843 or ERR2230138.contigs.RAST.CDS.3844 or ERR2230138.contigs.RAST.CDS.729 | -
Pyrimidine-Nucleoside Phosphorylase (Uracil) | phosphate + Uridine <-> alpha-D-Ribose 1-phosphate + uracil | cytosol | 2.4.2.2, 2.4.2.3 | ERR2230138.contigs.RAST.CDS.2908 | -
5-Nucleotidase (dCMP) | dCMP + H2O -> Deoxycytidine + phosphate | cytosol | 3.1.3.5, 3.1.3.89 | ERR2230138.contigs.RAST.CDS.729 or ERR2230138.contigs.RAST.CDS.3843 or ERR2230138.contigs.RAST.CDS.3844 | -
Deoxycytidine Deaminase | Deoxycytidine + H2O + H+ -> Deoxyuridine + Ammonium | cytosol | 3.5.4.5 | ERR2230138.contigs.RAST.CDS.179 | -
5-Nucleotidase (CMP) | CMP + H2O -> Cytidine + phosphate | cytosol | 3.1.3.5, 3.1.3.91 | ERR2230138.contigs.RAST.CDS.729 or ERR2230138.contigs.RAST.CDS.3843 or ERR2230138.contigs.RAST.CDS.3844 | -
Cytidine Deaminase | Cytidine + H2O + H+ -> Ammonium + Uridine | cytosol | 3.5.4.5 | ERR2230138.contigs.RAST.CDS.179 | -
5-Nucleotidase (dTMP) | dTMP + H2O -> phosphate + Thymidine | cytosol | 3.1.3.35, 3.1.3.5, 3.1.3.89 | ERR2230138.contigs.RAST.CDS.3843 or ERR2230138.contigs.RAST.CDS.3844 or ERR2230138.contigs.RAST.CDS.729 | -

Subsystem: Pyrimidine catabolism